Clusters of the STRING functional association network
Organism: Populus trichocarpa
Each line gives the genes, then the name.

POPTR_T085200, A0A2K1WN29, A0A2K1Y586, A0A2K1Y9A3, A0A2K1YCX5, A0A2K1YK53, A0A2K1YZR4, A0A2K1Z0E4, A0A2K1ZH68, A0A2K1ZTD1, A0A2K1ZZG5, A0A2K2AH42, A0A2K2AJ53, A0A2K2BAF3, A0A2K2BAJ1, A0A2K2BEI3, A0A2K2BG69, A0A2K2BHN6, A0A2K2BPE4, A0A2K2BQL7, A0A2K2BSY7, A0A2K2C2B5, A0A2K2C2G0, A0A2K2C985, A0A3N7FBT6, A0A3N7G3E6, A0A3N7HB44, A9PCB9_POPTR, B9GJC5_POPTR, B9GWG6_POPTR, B9GWP4_POPTR, B9HBJ7_POPTR, B9HCB5_POPTR, B9HV39_POPTR, B9HVY3_POPTR, B9HZI2_POPTR, B9I0B6_POPTR, B9IC13_POPTR, B9ICY2_POPTR, B9MZY2_POPTR, B9N088_POPTR, B9P7K2_POPTR, POPTR_T131900, U5GMV5_POPTR -> Mostly uncharacterized, incl. Protein LITTLE ZIPPER, and Embryo-specific ATS3
POPTR_T085200, A0A2K1WN29, A0A2K1Y586, A0A2K1Y9A3, A0A2K1YCX5, A0A2K1YK53, A0A2K1Z0E4, A0A2K1ZH68, A0A2K1ZZG5, A0A2K2AH42, A0A2K2AJ53, A0A2K2BAJ1, A0A2K2BG69, A0A2K2BPE4, A0A2K2BQL7, A0A2K2BSY7, A0A2K2C2B5, A0A2K2C2G0, A0A2K2C985, A0A3N7FBT6, A0A3N7HB44, A9PCB9_POPTR, B9GJC5_POPTR, B9GWG6_POPTR, B9GWP4_POPTR, B9HBJ7_POPTR, B9HCB5_POPTR, B9HV39_POPTR, B9HVY3_POPTR, B9HZI2_POPTR, B9IC13_POPTR, B9ICY2_POPTR, B9MZY2_POPTR, B9N088_POPTR, B9P7K2_POPTR, POPTR_T131900, U5GMV5_POPTR -> Mostly uncharacterized, incl. Protein LITTLE ZIPPER, and Embryo-specific ATS3
A0A2K1WN29, A0A2K1Y586, A0A2K1YCX5, A0A2K1YK53, A0A2K1Z0E4, A0A2K1ZZG5, A0A2K2AH42, A0A2K2BAJ1, A0A2K2BPE4, A0A2K2BQL7, A0A2K2BSY7, A0A2K2C2G0, A0A2K2C985, A0A3N7FBT6, A0A3N7HB44, B9GWG6_POPTR, B9GWP4_POPTR, B9HBJ7_POPTR, B9HCB5_POPTR, B9HV39_POPTR, B9HVY3_POPTR, B9HZI2_POPTR, B9IC13_POPTR, B9MZY2_POPTR, B9P7K2_POPTR, U5GMV5_POPTR -> Mostly uncharacterized, incl. Protein LITTLE ZIPPER, and Putative lipid-transfer protein DIR1-like
A0A2K1Y586, A0A2K1YCX5, A0A2K1YK53, A0A2K1Z0E4, A0A2K1ZZG5, A0A2K2AH42, A0A2K2BAJ1, A0A2K2BPE4, A0A2K2BQL7, A0A2K2BSY7, A0A2K2C985, A0A3N7FBT6, B9GWG6_POPTR, B9HBJ7_POPTR, B9HCB5_POPTR, B9HVY3_POPTR, B9HZI2_POPTR, B9IC13_POPTR, B9MZY2_POPTR, B9P7K2_POPTR -> Mixed, incl. Protein LITTLE ZIPPER, and Anaerobic respiration
A0A2K1Y586, A0A2K1ZZG5, A0A2K2AH42, A0A2K2BAJ1, A0A2K2BPE4, A0A2K2BSY7, A0A2K2C985, A0A3N7FBT6, B9GWG6_POPTR, B9HVY3_POPTR, B9HZI2_POPTR, B9IC13_POPTR -> Mixed, incl. Protein LITTLE ZIPPER, and Probable lipid transfer
A0A2K1ZZG5, A0A2K2BAJ1, A0A3N7FBT6, B9GWG6_POPTR, B9HZI2_POPTR -> Mixed, incl. Probable lipid transfer, and Anaerobic respiration
A0A2K1YCX5, A0A2K1YK53, A0A2K1Z0E4, A0A2K2BQL7, B9HBJ7_POPTR, B9P7K2_POPTR -> Mixed, incl. Embryo-specific protein 3, (ATS3), and Protein LITTLE ZIPPER
A0A2K1WN29, A0A2K2C2G0, A0A3N7HB44, B9GWP4_POPTR, B9HV39_POPTR, U5GMV5_POPTR -> Mixed, incl. Mannan metabolic process, and Putative lipid-transfer protein DIR1-like
POPTR_T085200, A0A2K1Y9A3, A0A2K1ZH68, A0A2K2AJ53, A0A2K2BG69, A0A2K2C2B5, A9PCB9_POPTR, B9GJC5_POPTR, B9ICY2_POPTR, B9N088_POPTR, POPTR_T131900 -> Mostly uncharacterized, incl. PLAT/LH2 domain, and ARID DNA-binding domain
A0A2K1Y9A3, A0A2K2AJ53, A0A2K2BG69, A9PCB9_POPTR, B9GJC5_POPTR -> Mixed, incl. ARID DNA-binding domain, and Bet v I/Major latex protein
A0A2K1YZR4, A0A2K1ZTD1, A0A2K2BAF3, A0A2K2BEI3, A0A2K2BHN6, A0A3N7G3E6, B9I0B6_POPTR -> Mixed, incl. VASCULAR-RELATED UNKNOWN PROTEIN, and Rust resistance kinase Lr10
A0A2K1ZLH6, A0A2K2BLU4, A0A3N7EEI0, B9HJC7_POPTR, B9HRJ7_POPTR, U5FMR5_POPTR, U7DUH6_POPTR -> Mixed, incl. Dehydrin, and Embryo-specific protein 3, (ATS3)
A0A2K1WND0, A0A2K1WPM1, A0A3N7G7P9, A9P969_POPTR, B9MXM0_POPTR, U5GXN2_POPTR -> Sesquiterpene synthase activity, and VASCULAR-RELATED UNKNOWN PROTEIN
A0A2K1X2Y7, A0A2K1X2Z4, A0A2K1XQD9, A0A2K1YJD3, A0A2K1YPX2, A0A2K1ZIU8, A0A2K1ZY61, A0A2K2B097, A0A2K2BIC9, A0A3N7G846, POPTR_T054301, A0A3N7I028, B9GKA9_POPTR, B9H2N3_POPTR, B9HD07_POPTR, B9HRX0_POPTR, B9IAR7_POPTR, B9MTZ5_POPTR, B9P500_POPTR, U5G999_POPTR, U5GN51_POPTR, U5GP33_POPTR, U7DXQ9_POPTR -> Mostly uncharacterized, incl. Farnesyl diphosphate metabolic process, and Ent-kaurenoate oxidase activity
A0A2K1X2Y7, A0A2K1X2Z4, A0A2K1XQD9, A0A2K1YJD3, A0A2K1YPX2, A0A2K1ZIU8, A0A2K1ZY61, A0A2K2B097, A0A2K2BIC9, A0A3N7G846, A0A3N7I028, B9H2N3_POPTR, B9HD07_POPTR, B9HRX0_POPTR, B9IAR7_POPTR, B9MTZ5_POPTR, B9P500_POPTR, U5GP33_POPTR -> Mostly uncharacterized, incl. Farnesyl diphosphate metabolic process, and Ent-kaurenoate oxidase activity
A0A2K1X2Y7, A0A2K1X2Z4, A0A2K1YJD3, A0A2K1ZIU8, A0A2K1ZY61, A0A2K2BIC9, A0A3N7G846, A0A3N7I028, B9H2N3_POPTR, B9HD07_POPTR, B9HRX0_POPTR, B9IAR7_POPTR, B9P500_POPTR -> Mixed, incl. Farnesyl diphosphate metabolic process, and 4,8,12-trimethyltrideca-1,3,7,11-tetraene synthase activity
A0A2K1X2Y7, A0A2K1YJD3, A0A3N7I028, B9H2N3_POPTR, B9HD07_POPTR, B9HRX0_POPTR, B9P500_POPTR -> Mixed, incl. 4,8,12-trimethyltrideca-1,3,7,11-tetraene synthase activity, and cAMP binding
POPTR_T111300, A0A2K1Y5Q8, A0A2K2BXG8, A0A3N7HQ80, B9GKX9_POPTR, B9HN41_POPTR -> Late embryogenesis abundant (LEA) group 1 , and Cell wall/vacuolar inhibitor of fructosidase
A0A2K1WVC9, A0A2K1Y2P9, A0A2K1YDX1, A0A2K1YU86, A0A2K1ZHT9, A0A2K2A433, A0A2K2A759, A0A2K2AD81, A0A2K2AN94, A0A2K2AY30, A0A2K2BH47, A0A2K2BH48, A0A2K2BP64, A0A2K2BVH8, A0A2K2BYS3, A0A2K2C9E8, A0A2K2CBK7, A0A3N7ETE8, A0A3N7EVD9, A0A3N7F8C7, A0A3N7G474, B9GJU6_POPTR, B9GT19_POPTR, B9GWI7_POPTR, B9H6S5_POPTR, B9H734_POPTR, B9H833_POPTR, B9H834_POPTR, B9I561_POPTR, B9IBJ8_POPTR, B9MWZ2_POPTR, U5FKH4_POPTR, U5FX05_POPTR, U5GSM7_POPTR, U5GX80_POPTR -> Mixed, incl. Rhamnogalacturonate lyase, and N-glycan antennae elongation in the medial/trans-Golgi
A0A2K1WVC9, A0A2K1Y2P9, A0A2K1ZHT9, A0A2K2A433, A0A2K2A759, A0A2K2AD81, A0A2K2AN94, A0A2K2AY30, A0A2K2BH47, A0A2K2BH48, A0A2K2BP64, A0A2K2BVH8, A0A2K2BYS3, A0A2K2CBK7, A0A3N7ETE8, A0A3N7EVD9, A0A3N7F8C7, A0A3N7G474, B9GJU6_POPTR, B9GT19_POPTR, B9GWI7_POPTR, B9H6S5_POPTR, B9H734_POPTR, B9H833_POPTR, B9I561_POPTR, B9IBJ8_POPTR, U5FKH4_POPTR, U5FX05_POPTR, U5GSM7_POPTR, U5GX80_POPTR -> Mixed, incl. Rhamnogalacturonate lyase, and N-glycan antennae elongation in the medial/trans-Golgi
A0A2K1WVC9, A0A2K1Y2P9, A0A2K2A759, A0A2K2AN94, A0A2K2AY30, A0A2K2BH47, A0A2K2BH48, A0A2K2BP64, A0A2K2BVH8, A0A2K2BYS3, A0A2K2CBK7, A0A3N7ETE8, A0A3N7EVD9, A0A3N7F8C7, A0A3N7G474, B9GJU6_POPTR, B9GWI7_POPTR, B9H6S5_POPTR, B9IBJ8_POPTR, U5FX05_POPTR, U5GSM7_POPTR, U5GX80_POPTR -> Mixed, incl. Rhamnogalacturonate lyase, and Transcription factor S-II (TFIIS), central domain
A0A2K1Y2P9, A0A2K2BH47, A0A2K2BH48, A0A2K2BVH8, A0A2K2BYS3, A0A3N7G474, B9GJU6_POPTR, B9GWI7_POPTR, B9IBJ8_POPTR, U5FX05_POPTR, U5GX80_POPTR -> Mixed, incl. Rhamnogalacturonan lyase, domain II, and Transcription factor S-II (TFIIS), central domain
A0A2K2BH47, A0A2K2BYS3, B9GJU6_POPTR, B9GWI7_POPTR, U5FX05_POPTR -> Mixed, incl. Transcription factor S-II (TFIIS), central domain, and Rhamnogalacturonan lyase, domain II
A0A2K1WVC9, A0A2K2A759, A0A2K2AY30, A0A2K2BP64, A0A3N7ETE8, A0A3N7EVD9, U5GSM7_POPTR -> Mixed, incl. Transmembrane transporter binding, and Oleosin
A0A2K1ZHT9, B9GT19_POPTR, B9H734_POPTR, B9H833_POPTR, U5FKH4_POPTR -> Mixed, incl. Transmembrane protein 135, and BRO1 domain-containing protein BROX
A0A2K1WS46, A0A2K1WSQ3, A0A2K1YQZ5, A0A2K2BW90, B9HHI8_POPTR, B9IFZ8_POPTR, U5GPZ9_POPTR -> Mixed, incl. Regulation of jasmonic acid metabolic process, and Uncharacterized protein At5g65660-like
A0A2K1XFQ2, A0A2K2BAG4, U5FFE5_POPTR, U5GA90_POPTR, U5GJP9_POPTR -> Mixed, incl. Exine, and Cellular manganese ion homeostasis
A0A2K1X8V4, A0A2K1X8X4, A0A2K1XFC5, A0A2K1XLS9, A0A2K1ZGE3, A0A2K1ZVE4, A0A2K2B6Y8, A0A2K2BHH4, A0A2K2BUU0, A0A2K2BXM6, A0A3N7EL50, A0A3N7FYJ2, B9GNV5_POPTR, B9GPI2_POPTR, B9GQR4_POPTR, B9HFV2_POPTR, B9HMC1_POPTR, B9HRK8_POPTR, B9HSI1_POPTR, B9HW55_POPTR, B9IAI5_POPTR, B9IBQ3_POPTR, U5FUA5_POPTR, U5FZL1_POPTR, U5GNP6_POPTR -> Mostly uncharacterized, incl. SOB-five-Like (SOFL) family, and Plant bZIP transcription factors
A0A2K1X8V4, A0A2K1X8X4, A0A2K1XFC5, A0A2K1XLS9, A0A2K1ZVE4, A0A2K2BHH4, A0A2K2BXM6, A0A3N7EL50, A0A3N7FYJ2, B9GPI2_POPTR, B9GQR4_POPTR, B9HFV2_POPTR, B9HMC1_POPTR, B9HRK8_POPTR, B9HSI1_POPTR, B9IBQ3_POPTR, U5FUA5_POPTR, U5FZL1_POPTR, U5GNP6_POPTR -> Mostly uncharacterized, incl. SOB-five-Like (SOFL) family, and Acylglycerol transport
A0A2K1X8V4, A0A2K1XLS9, A0A3N7EL50, B9GPI2_POPTR, B9GQR4_POPTR, B9HFV2_POPTR, B9HRK8_POPTR, B9HSI1_POPTR, B9IBQ3_POPTR, U5FZL1_POPTR, U5GNP6_POPTR -> Mostly uncharacterized, incl. Protein LITTLE ZIPPER, and SOB-five-Like (SOFL) family
A0A3N7EL50, B9GQR4_POPTR, B9HFV2_POPTR, B9HSI1_POPTR, U5FZL1_POPTR -> Mixed, incl. Glycerophosphodiester phosphodiesterase activity, and Plant bZIP transcription factors
A0A2K1XP76, A0A2K1XP79, A0A2K1ZSZ6, A0A2K2AUL3, A0A2K2BIY4, A0A2K2BIY5, A0A3N7FP47, A9PFC9_POPTR, A9PG89_POPTR, B9GPG1_POPTR, POPTR_T168500, B9H6L0_POPTR, B9H6L1_POPTR, B9HBT0_POPTR, U5G4M5_POPTR, U7DWH0_POPTR, POPTR_T175000, U7E215_POPTR -> Regulation of steroid hormone biosynthetic process, and S-glycoside metabolic process
A0A2K1ZGE3, A0A2K2B6Y8, A0A2K2BUU0, B9HW55_POPTR, B9IAI5_POPTR -> Uncharacterized
A0A2K1XP76, A9PG89_POPTR, B9HBT0_POPTR, U5G4M5_POPTR, U7DWH0_POPTR -> Regulation of steroid hormone biosynthetic process, and S-glycoside metabolic process
A0A2K1WRY0, A0A2K1WT87, A0A2K1WZT5, A0A2K1X7L3, A0A2K1XD99, A0A2K1Y621, A0A2K1YWV4, A0A2K1Z8A8, A0A2K1ZNU2, A0A2K2A3J9, A0A2K2AWI6, A0A2K2B6J1, A0A2K2BCZ6, A0A2K2BKA8, A0A2K2C118, A0A3N7EM95, A0A3N7EPF8, A0A3N7FKX7, A0A3N7G739, A0A3N7HBN7, A0A3N7HIW6, B9GL01_POPTR, B9GZL6_POPTR, B9H9P4_POPTR, B9MV57_POPTR, U5FJ79_POPTR, U5FLX5_POPTR, U5FWV7_POPTR, U5G2P4_POPTR, U5G822_POPTR, U5GN93_POPTR, U7E2J8_POPTR -> Mostly uncharacterized, incl. F-box associated domain, type 3, and Fruit ripening
A0A2K1WZT5, A0A2K1X7L3, A0A2K1XD99, A0A2K1YWV4, A0A2K1Z8A8, A0A2K1ZNU2, A0A2K2A3J9, A0A2K2AWI6, A0A2K2B6J1, A0A2K2BCZ6, A0A3N7EPF8, A0A3N7FKX7, A0A3N7G739, A0A3N7HIW6, U5FJ79_POPTR, U5FLX5_POPTR, U5FWV7_POPTR, U5G2P4_POPTR, U5G822_POPTR, U5GN93_POPTR, U7E2J8_POPTR -> Mostly uncharacterized, incl. F-box associated domain, type 3, and Serine-threonine protein kinase 19
A0A2K1WZT5, A0A2K1X7L3, A0A2K1YWV4, A0A2K1Z8A8, A0A2K2BCZ6, A0A3N7EPF8, U5FJ79_POPTR, U5FLX5_POPTR, U5G2P4_POPTR, U5G822_POPTR, U7E2J8_POPTR -> Mostly uncharacterized, incl. Serine-threonine protein kinase 19, and Alpha-galactosidase activity
A0A2K1X7L3, A0A2K1Z8A8, A0A2K2BCZ6, U5FJ79_POPTR, U5G2P4_POPTR -> Mixed, incl. Serine-threonine protein kinase 19, and Fruit ripening
A0A2K2A3J9, A0A2K2AWI6, A0A3N7FKX7, A0A3N7G739, U5FWV7_POPTR -> Mixed, incl. Phosphorylase superfamily, and F-box associated domain, type 3
A0A2K1WRY0, A0A2K2BKA8, A0A3N7EM95, B9GL01_POPTR, B9GZL6_POPTR, B9H9P4_POPTR, B9MV57_POPTR -> Mixed, incl. Protein of unknown function DUF2921, and Sterile alpha motif.
